Complex: Predicted complex SLC14A1-VAMP2
Organism: Homo sapiens
Complex Portal accession: CPX-17189

Components:
- VAMP2 (Vesicle-associated membrane protein 2, UniProt P63027)
- SLC14A1 (Urea transporter 1, UniProt Q13336)

hu.MAP: huMAP3_00622.1
Evidence: machine learning method evidence used in automatic assertion (ECO:0008004)